Organism: Pseudoduganella violacea. Proteins placed by automatic annotation (unreviewed entries).

Sub-pathway: isopentenyl diphosphate from 1-deoxy-D-xylulose 5-phosphate
Step 1 of 6: 1-deoxy-D-xylulose-5-phosphate reductoisomerase (EC 1.1.1.267). Genes: dxr (FHS03_005365, A0A7W5BG07)
  2-C-methyl-D-erythritol 4-phosphate + NADP(+) = 1-deoxy-D-xylulose 5-phosphate + NADPH + H(+) [RHEA:13717]
Step 2 of 6: 2-C-methyl-D-erythritol 4-phosphate cytidylyltransferase (EC 2.7.7.60). Genes: ispD (FHS03_001701, A0A7W5FTJ8)
  2-C-methyl-D-erythritol 4-phosphate + CTP + H(+) = 4-CDP-2-C-methyl-D-erythritol + diphosphate [RHEA:13429]
Step 3 of 6: 4-(cytidine 5'-diphospho)-2-C-methyl-D-erythritol kinase (EC 2.7.1.148). Genes: ispE (FHS03_003287, A0A7W5BBS9)
  4-CDP-2-C-methyl-D-erythritol + ATP = 4-CDP-2-C-methyl-D-erythritol 2-phosphate + ADP + H(+) [RHEA:18437]
Step 4 of 6: 2-C-methyl-D-erythritol 2,4-cyclodiphosphate synthase (EC 4.6.1.12). Genes: ispF (FHS03_001700, A0A7W5FTA9)
  4-CDP-2-C-methyl-D-erythritol 2-phosphate = 2-C-methyl-D-erythritol 2,4-cyclic diphosphate + CMP [RHEA:23864]
Step 5 of 6: (E)-4-hydroxy-3-methylbut-2-enyl-diphosphate synthase (flavodoxin) (EC 1.17.7.3). Genes: ispG (FHS03_001865, A0A7W5FTF7)
  (2E)-4-hydroxy-3-methylbut-2-enyl diphosphate + oxidized [flavodoxin] + H2O + 2 H(+) = 2-C-methyl-D-erythritol 2,4-cyclic diphosphate + reduced [flavodoxin] [RHEA:43604]
Step 6 of 6: 4-hydroxy-3-methylbut-2-enyl diphosphate reductase (EC 1.17.7.4). Genes: ispH (FHS03_000868, A0A7W5B781)
  isopentenyl diphosphate + 2 oxidized [2Fe-2S]-[ferredoxin] + H2O = (2E)-4-hydroxy-3-methylbut-2-enyl diphosphate + 2 reduced [2Fe-2S]-[ferredoxin] + 2 H(+) [RHEA:24488]
  dimethylallyl diphosphate + 2 oxidized [2Fe-2S]-[ferredoxin] + H2O = (2E)-4-hydroxy-3-methylbut-2-enyl diphosphate + 2 reduced [2Fe-2S]-[ferredoxin] + 2 H(+) [RHEA:24825]

Pathway: isopentenyl diphosphate biosynthesis via DXP pathway (isoprenoid biosynthesis) in Pseudoduganella violacea.
